Organism: Rattus norvegicus (translated from human by orthology)
Evidence: text mining, prediction, high-throughput screens or automatic expansion of pathway diagrams; not curated as such by hand

Text-mined or predicted regulation:
Transcription factors without a cited paper, each regulates transcription of [this gene product]: A0A8I5ZMQ8, Hnf4a [PAZAR, DoRothEA confidence D]; Suz12 [ENCODE-proximal]

Target: Fev
Identifier: O70132
Protein name: Protein FEV